# Chromatin organisation > DNA methylation > RNA-directed DNA methylation (RdDM) pathway > regulatory protein (IDN/IDP)

Organism: Marchantia polymorpha
Source: MapMan bin assignment (MapMan store resource 538)

Genes assigned to this bin (2):
- mapoly0001s0551
- mapoly0053s0048

Identifier: 12.5.1.3
Parent bin: Chromatin organisation > DNA methylation > RNA-directed DNA methylation (RdDM) pathway
